EMBL GEMs Stenoxybacter acetivorans DSM 19021: Pentose phosphate pathway
Organism: Stenoxybacter acetivorans DSM 19021
6 reactions and 5 genes.
The model file names no subsystems; reactions are grouped by the subsystem or pathway that their identifiers have in BiGG, VMH, KEGG or MetaCyc, so a group may be only a fragment of its pathway.

reaction | equation | compartment | EC | gene rule | PMID
G6PI: Glucose 6 phosphate isomerase | D-Glucose 6-phosphate ⇌ Beta D glucose 6 phosphate | cytosol | 5.3.1.9 | WP_037585825.1 | -
RPI: Ribose-5-phosphate isomerase | Alpha-D-Ribose 5-phosphate ⇌ D-Ribulose 5-phosphate | cytosol | 5.3.1.6 | WP_037586850.1 | -
RPE: Ribulose 5-phosphate 3-epimerase | D-Ribulose 5-phosphate ⇌ D-Xylulose 5-phosphate | cytosol | 5.1.3.1 | WP_037586186.1 | -
TKT1: Transketolase | Alpha-D-Ribose 5-phosphate + D-Xylulose 5-phosphate ⇌ Glyceraldehyde 3-phosphate + Sedoheptulose 7-phosphate | cytosol | 2.2.1.1 | WP_037586465.1 | -
TALA: Transaldolase | Glyceraldehyde 3-phosphate + Sedoheptulose 7-phosphate ⇌ D-Erythrose 4-phosphate + D-Fructose 6-phosphate | cytosol | 2.2.1.2 | WP_037585188.1 | -
TKT2: Transketolase | D-Erythrose 4-phosphate + D-Xylulose 5-phosphate ⇌ D-Fructose 6-phosphate + Glyceraldehyde 3-phosphate | cytosol | 2.2.1.1 | WP_037586465.1 | -

Genes: WP_037585825.1, WP_037586186.1, WP_037586850.1, WP_037585188.1, WP_037586465.1